Organism: Aquilegia oxysepala
Source: MapMan bin assignment (PLAZA 5.0)

Genes assigned to this bin (2):
- Aqoxy5G00937
- Aqoxy4G00621

MapMan bin: Vesicle trafficking > post-Golgi trafficking > clathrin coated vesicle (CCV) machinery > AP-1 trans-Golgi network cargo adaptor complex > small subunit sigma (AP1S)
Identifier: 22.3.1.2.4
Parent bin: Vesicle trafficking > post-Golgi trafficking > clathrin coated vesicle (CCV) machinery > AP-1 trans-Golgi network cargo adaptor complex
